# Pyruvate metabolism - Pseudomonas siliginis
KEGG pathway psii00620
Organism: Pseudomonas siliginis (Prokaryotes > Bacteria > other Gammaproteobacteria > Pseudomonas)
Projected from a reference pathway through KEGG orthologs, so not all of it need apply to this organism.
Only part of this genome's gene assignments is listed here.
Class: Metabolism > Carbohydrate metabolism

Pyruvate oxidation, pyruvate => acetyl-CoA (module M00307, complete in this genome):
1) Pyruvate + Thiamin diphosphate => 2-(alpha-Hydroxyethyl)thiamine diphosphate. Pyruvate + Thiamin diphosphate <=> 2-(alpha-Hydroxyethyl)thiamine diphosphate + CO2 (R00014, EC 1.2.4.1). Catalysed by pyruvate dehydrogenase E1 component: aceE (NF676_02985).
2) 2-(alpha-Hydroxyethyl)thiamine diphosphate + Enzyme N6-(lipoyl)lysine <=> [Dihydrolipoyllysine-residue acetyltransferase] S-acetyldihydrolipoyllysine + Thiamin diphosphate (R03270, EC 1.2.4.1). Catalysed by pyruvate dehydrogenase E1 component: aceE.
3) [Dihydrolipoyllysine-residue acetyltransferase] S-acetyldihydrolipoyllysine <=> Acetyl-CoA + Enzyme N6-(dihydrolipoyl)lysine. Acetyl-CoA + Enzyme N6-(dihydrolipoyl)lysine <=> CoA + [Dihydrolipoyllysine-residue acetyltransferase] S-acetyldihydrolipoyllysine (R02569, EC 2.3.1.12). Catalysed by pyruvate dehydrogenase E2 component (dihydrolipoyllysine-residue acetyltransferase): aceF (NF676_02980).
- Alternative to steps 1-3: Pyruvate => Acetyl-CoA. Pyruvate + CoA + NAD+ <=> Acetyl-CoA + CO2 + NADH + H+ (R00209, EC 1.2.1.104). Catalysed by pyruvate dehydrogenase E1 component: aceE; dihydrolipoyl dehydrogenase: lpdA (NF676_08440), lpdA (NF676_16450), lpdA (NF676_27345); pyruvate dehydrogenase E2 component (dihydrolipoyllysine-residue acetyltransferase): aceF.
4) Enzyme N6-(dihydrolipoyl)lysine <=> Enzyme N6-(lipoyl)lysine. Enzyme N6-(dihydrolipoyl)lysine + NAD+ <=> Enzyme N6-(lipoyl)lysine + NADH + H+ (R07618, EC 1.8.1.4). Catalysed by dihydrolipoyl dehydrogenase: lpdA.

Further reactions:
- Phosphoenolpyruvate => Oxaloacetate. Orthophosphate + Oxaloacetate <=> H2O + Phosphoenolpyruvate + CO2 (R00345, EC 4.1.1.31). Catalysed by phosphoenolpyruvate carboxylase: ppc (NF676_05855).
- Acetyl-CoA <=> Acetyl phosphate. Acetyl-CoA + Orthophosphate <=> CoA + Acetyl phosphate (R00230, EC 2.3.1.8). Catalysed by phosphate acetyltransferase: pta (NF676_04985).
- Pyruvate <=> Phosphoenolpyruvate. ATP + Pyruvate + H2O <=> AMP + Phosphoenolpyruvate + Orthophosphate (R00199, EC 2.7.9.2). Catalysed by pyruvate, water dikinase: ppsA (NF676_09540).
- Phosphoenolpyruvate => Pyruvate. ATP + Pyruvate <=> ADP + Phosphoenolpyruvate (R00200, EC 2.7.1.40). Catalysed by pyruvate kinase: pyk (NF676_08325), pyk (NF676_21150).
- Acetyl-CoA => Acetoacetyl-CoA. 2 Acetyl-CoA <=> CoA + Acetoacetyl-CoA (R00238, EC 2.3.1.9). Catalysed by acetyl-CoA C-acetyltransferase: NF676_13930.
- Acetyl-CoA => (S)-Malate. (S)-Malate + CoA <=> Acetyl-CoA + H2O + Glyoxylate (R00472, EC 2.3.3.9). Catalysed by malate synthase: NF676_24850.
- Pyruvate => Oxaloacetate. ATP + Pyruvate + HCO3- <=> ADP + Orthophosphate + Oxaloacetate (R00344, EC 6.4.1.1). Catalysed by pyruvate carboxylase subunit B: oadA (NF676_27200).
- Oxaloacetate => Pyruvate. Oxaloacetate <=> Pyruvate + CO2 (R00217, EC 4.1.1.112). Catalysed by oxaloacetate decarboxylase: NF676_10750.
- Acetyl-CoA => Malonyl-CoA. ATP + Acetyl-CoA + HCO3- <=> ADP + Orthophosphate + Malonyl-CoA (R00742, EC 6.4.1.2). Catalysed by acetyl-CoA carboxylase, biotin carboxylase subunit: accC (NF676_03770); acetyl-CoA carboxylase carboxyl transferase subunit beta: accD (NF676_10190); acetyl-CoA carboxylase biotin carboxyl carrier protein: accB (NF676_03775).
- Acetyl-CoA => alpha-Isopropylmalate. alpha-Isopropylmalate + CoA <=> Acetyl-CoA + 3-Methyl-2-oxobutanoic acid + H2O (R01213, EC 2.3.3.13). Catalysed by 2-isopropylmalate synthase: leuA (NF676_21920).
- Phosphoenolpyruvate => Pyruvate. Nucleoside triphosphate + Pyruvate <=> NDP + Phosphoenolpyruvate (R02320, EC 2.7.1.40). Catalysed by pyruvate kinase: pyk.
- (S)-Malate <=> Oxaloacetate. (S)-Malate + FAD <=> Oxaloacetate + FADH2 (R01257, EC 1.1.5.4). Catalysed by malate dehydrogenase (quinone): mqo (NF676_16165), mqo (NF676_22520).
- Ethanol <=> Acetaldehyde. Ethanol + NADP+ <=> Acetaldehyde + NADPH + H+ (R00746, EC 1.1.1.2). Catalysed by alcohol dehydrogenase (NADP+): NF676_19575.
- Acetaldehyde <=> Acetate. Acetaldehyde + NADP+ + H2O <=> Acetate + NADPH + H+ (R00711, EC 1.2.1.-). Catalysed by aldehyde dehydrogenase: NF676_23830.
- Ethanol <=> Acetaldehyde. Ethanol + NAD+ <=> Acetaldehyde + NADH + H+ (R00754, EC 1.1.1.1). Catalysed by alcohol dehydrogenase: yiaY (NF676_06985).
- (R)-S-Lactoylglutathione <=> Methylglyoxal. (R)-S-Lactoylglutathione <=> Glutathione + Methylglyoxal (R02530, EC 4.4.1.5). Catalysed by lactoylglutathione lyase: gloA (NF676_14910).

Modules complete in this genome:
- Pyruvate oxidation, pyruvate => acetyl-CoA (M00307)
